L-lysine biosynthesis via DAP pathway in Escherichia coli S88

Class: Amino-acid biosynthesis. Proteins placed by automatic annotation (unreviewed entries).

Sub-pathway: (S)-tetrahydrodipicolinate from L-aspartate
Step 1 of 4: aspartate kinase (EC 2.7.2.4). Genes: lysC (ECS88_4497, B7MJ14)
  L-aspartate + ATP = 4-phospho-L-aspartate + ADP [RHEA:23776]
Step 1 of 4: aspartate kinase (EC 2.7.2.4); homoserine dehydrogenase (EC 1.1.1.3). Genes: thrA (ECS88_0002, B7M9R5)
  L-aspartate + ATP = 4-phospho-L-aspartate + ADP [RHEA:23776]
  L-homoserine + NAD(+) = L-aspartate 4-semialdehyde + NADH + H(+) [RHEA:15757]
  L-homoserine + NADP(+) = L-aspartate 4-semialdehyde + NADPH + H(+) [RHEA:15761]
Step 1 of 4: aspartate kinase (EC 2.7.2.4); homoserine dehydrogenase (EC 1.1.1.3). Genes: metL (ECS88_4391, B7MI72)
  L-aspartate + ATP = 4-phospho-L-aspartate + ADP [RHEA:23776]
  L-homoserine + NADP(+) = L-aspartate 4-semialdehyde + NADPH + H(+) [RHEA:15761]
  L-homoserine + NAD(+) = L-aspartate 4-semialdehyde + NADH + H(+) [RHEA:15757]
Step 2 of 4: aspartate-semialdehyde dehydrogenase (EC 1.2.1.11). Genes: asd (ECS88_3831, B7MDR8)
  L-aspartate 4-semialdehyde + phosphate + NADP(+) = 4-phospho-L-aspartate + NADPH + H(+) [RHEA:24284]
Step 3 of 4: 4-hydroxy-tetrahydrodipicolinate synthase (EC 4.3.3.7). Genes: ECS88_3863 (B7MDV0), dapA (ECS88_2660, B7MHX1)
  L-aspartate 4-semialdehyde + pyruvate = (2S,4S)-4-hydroxy-2,3,4,5-tetrahydrodipicolinate + H2O + H(+) [RHEA:34171]

Sub-pathway: L-lysine from DL-2,6-diaminopimelate
Step 1 of 1: diaminopimelate decarboxylase (EC 4.1.1.20). Genes: lysA (ECS88_3135, B7MM44)
  meso-2,6-diaminopimelate + H(+) = L-lysine + CO2 [RHEA:15101]

Sub-pathway: LL-2,6-diaminopimelate from (S)-tetrahydrodipicolinate (succinylase route)
Step 2 of 3: succinyldiaminopimelate transaminase (EC 2.6.1.17); acetylornithine transaminase (EC 2.6.1.11). Genes: argD (ECS88_3750, B7MCX6)
  N-succinyl-(2S,6S)-2,6-diaminopimelate + 2-oxoglutarate = (S)-2-succinylamino-6-oxoheptanedioate + L-glutamate [RHEA:11960]
  N(2)-acetyl-L-ornithine + 2-oxoglutarate = N-acetyl-L-glutamate 5-semialdehyde + L-glutamate [RHEA:18049]
